# Enzyme classification > EC_1 oxidoreductases

Organism: Erigeron canadensis
Source: MapMan bin assignment (PLAZA 5.0)

Enzyme classification > EC_1 oxidoreductases > EC_1.1 oxidoreductase acting on CH-OH group of donor (100):
- ECA142G0002
- ECA232G0642
- ECA232G1409
- ECA232G1941
- ECA232G3018
- ECA232G3814
- ECA232G3922
- ECA232G4437
- ECA232G4575
- ECA232G4856
- ECA233G0004
- ECA233G0299
- ECA233G0930
- ECA233G0997
- ECA233G1569
- ECA233G1599
- ECA233G1955
- ECA233G1972
- ECA233G1981
- ECA233G2051
- ECA233G2949
- ECA233G3344
- ECA233G3550
- ECA233G4407
- ECA233G4561
- ECA233G4639
- ECA233G4934
- ECA233G5014
- ECA233G5297
- ECA233G5444
- ECA233G5989
- ECA233G6066
- ECA234G0621
- ECA234G1872
- ECA234G1925
- ECA234G2195
- ECA234G2287
- ECA234G2300
- ECA234G2495
- ECA234G3038
- ECA234G3287
- ECA234G4477
- ECA236G0475
- ECA236G2110
- ECA236G3525
- ECA236G3624
- ECA236G3948
- ECA236G4797
- ECA236G5109
- ECA238G0926
- ECA238G1582
- ECA238G1654
- ECA238G1663
- ECA238G1728
- ECA238G1781
- ECA238G1956
- ECA238G2278
- ECA238G2915
- ECA238G3186
- ECA238G3621
- ECA238G3676
- ECA238G4328
- ECA238G4698
- ECA240G0049
- ECA240G0239
- ECA240G0577
- ECA240G0868
- ECA240G1651
- ECA240G1784
- ECA240G2320
- ECA240G3143
- ECA240G3239
- ECA240G3420
- ECA246G0071
- ECA246G1541
- ECA246G1684
- ECA246G1687
- ECA246G1867
- ECA246G2125
- ECA246G2472
- ECA246G2535
- ECA246G2540
- ECA246G2736
- ECA246G3303
- ECA246G3900
- ECA246G4545
- ECA246G4664
- ECA246G4845
- ECA246G4977
- ECA246G5258
- ECA247G1238
- ECA247G2361
- ECA247G2374
- ECA247G2595
- ECA247G2842
- ECA248G0028
- ECA248G0771
- ECA248G2128
- ECA248G2471
- ECA248G2922

Enzyme classification > EC_1 oxidoreductases > EC_1.10 oxidoreductase acting on diphenol or related substance as donor (35):
ECA232G0357 ECA232G0573 ECA232G2290 ECA232G2740 ECA232G4733 ECA233G0657 ECA233G1182 ECA233G2540 ECA233G2823 ECA233G3591 ECA233G4724 ECA233G5128 ECA233G5148 ECA233G6012 ECA234G4041 ECA236G1294 ECA236G1565 ECA238G0141 ECA238G0727 ECA238G2198 ECA238G2288 ECA238G2629 ECA238G3351 ECA238G4074 ECA240G0934
ECA246G0006 ECA246G0891 ECA247G0026 ECA247G1719 ECA247G2596 ECA247G2854 ECA247G2963 ECA247G3348 ECA248G1107 ECA248G3661

Enzyme classification > EC_1 oxidoreductases > EC_1.13 oxidoreductase acting on single donor with incorporation of molecular oxygen (oxygenase) (11):
ECA234G1219 ECA236G2510 ECA234G2458 ECA236G1961 ECA240G1298 ECA234G2002 ECA234G0803 ECA234G3124 ECA248G1550 ECA236G0394 ECA236G1211

Enzyme classification > EC_1 oxidoreductases > EC_1.14 oxidoreductase acting on paired donor with incorporation or reduction of molecular oxygen (344):
ECA126G0001, ECA232G0009, ECA232G0088, ECA232G0154, ECA232G0279, ECA232G0369, ECA232G0391, ECA232G0454, ECA232G0522, ECA232G0535, ECA232G0676, ECA232G0728, ECA232G0738, ECA232G0923, ECA232G0971, ECA232G1021, ECA232G1038, ECA232G1209, ECA232G1298, ECA232G1376, ECA232G1692, ECA232G1701, ECA232G1862, ECA232G1903, ECA232G1912,
ECA232G2086, ECA232G2212, ECA232G2261, ECA232G2339, ECA232G2510, ECA232G2524, ECA232G2543, ECA232G2593, ECA232G2714, ECA232G2773, ECA232G2819, ECA232G2905, ECA232G3115, ECA232G3119, ECA232G3130, ECA232G3231, ECA232G3313, ECA232G3318, ECA232G3332, ECA232G3388, ECA232G3442, ECA232G3465, ECA232G3513, ECA232G3524, ECA232G3559,
ECA232G3602, ECA232G3616, ECA232G3740, ECA232G3938, ECA232G3990, ECA232G4007, ECA232G4012, ECA232G4455, ECA232G4543, ECA232G4544, ECA232G4665, ECA232G4760, ECA232G4952, ECA233G0257, ECA233G0379, ECA233G0548, ECA233G0599, ECA233G0677, ECA233G0788, ECA233G0826, ECA233G0833, ECA233G1078, ECA233G1096, ECA233G1353, ECA233G1559,
ECA233G1564, ECA233G1673, ECA233G1687, ECA233G1759, ECA233G2157, ECA233G2339, ECA233G2840, ECA233G2888, ECA233G2897, ECA233G3150, ECA233G3382, ECA233G3421, ECA233G3730, ECA233G3783, ECA233G3881, ECA233G4341, ECA233G4570, ECA233G4581, ECA233G5104, ECA233G5152, ECA233G5234, ECA233G5626, ECA233G5632, ECA233G5647, ECA233G5798,
ECA233G5910, ECA233G6035, ECA233G6118, ECA233G6142, ECA234G0107, ECA234G0123, ECA234G0267, ECA234G0368, ECA234G0579, ECA234G0828, ECA234G1130, ECA234G1248, ECA234G1504, ECA234G1619, ECA234G1705, ECA234G2214, ECA234G2250, ECA234G2501, ECA234G2582, ECA234G2612, ECA234G2726, ECA234G2862, ECA234G2893, ECA234G2953, ECA234G3022,
ECA234G3080, ECA234G3116, ECA234G3446, ECA234G3850, ECA234G3863, ECA234G3905, ECA234G4061, ECA234G4089, ECA234G4169, ECA234G4194, ECA234G4205, ECA234G4225, ECA234G4371, ECA234G4597, ECA234G4623, ECA234G4649, ECA234G4694, ECA234G4701, ECA234G4834, ECA236G0107, ECA236G0197, ECA236G0431, ECA236G0937, ECA236G1014, ECA236G1067,
ECA236G1074, ECA236G1575, ECA236G1749, ECA236G1826, ECA236G2099, ECA236G2134, ECA236G2194, ECA236G2237, ECA236G2436, ECA236G2722, ECA236G2958, ECA236G3106, ECA236G3253, ECA236G3364, ECA236G3596, ECA236G3783, ECA236G3867, ECA236G3897, ECA236G4034, ECA236G4136, ECA236G4200, ECA236G4323, ECA236G4429, ECA236G4530, ECA236G4616,
ECA236G4646, ECA236G4758, ECA236G4855, ECA236G4931, ECA236G4949, ECA236G4967, ECA236G5019, ECA236G5139, ECA238G0244, ECA238G0272, ECA238G0275, ECA238G0357, ECA238G0418, ECA238G0845, ECA238G1060, ECA238G1175, ECA238G1225, ECA238G1313, ECA238G1947, ECA238G2145, ECA238G3004, ECA238G3111, ECA238G3118, ECA238G3221, ECA238G3623,
ECA238G3716, ECA238G3877, ECA238G4142, ECA238G4349, ECA238G4599, ECA240G0632, ECA240G0835, ECA240G0873, ECA240G0882, ECA240G0884, ECA240G0971, ECA240G1029, ECA240G1052, ECA240G1184, ECA240G1237, ECA240G1804, ECA240G1851, ECA240G1965, ECA240G2302, ECA240G2308, ECA240G2354, ECA240G2446, ECA240G2603, ECA240G2626, ECA240G2643,
ECA240G2849, ECA240G2909, ECA240G3247, ECA240G3444, ECA240G3753, ECA240G3756, ECA240G3765, ECA240G3805, ECA240G3836, ECA240G3990, ECA240G4182, ECA240G4433, ECA240G4493, ECA240G4522, ECA240G4618, ECA240G4799, ECA240G4822, ECA246G0053, ECA246G0290, ECA246G0750, ECA246G0886, ECA246G0982, ECA246G1029, ECA246G1138, ECA246G1189,
ECA246G1231, ECA246G1736, ECA246G1761, ECA246G1787, ECA246G1939, ECA246G2016, ECA246G2701, ECA246G2837, ECA246G2951, ECA246G2968, ECA246G2995, ECA246G3127, ECA246G3138, ECA246G3416, ECA246G3427, ECA246G3477, ECA246G3557, ECA246G3579, ECA246G3619, ECA246G3867, ECA246G3926, ECA246G4165, ECA246G4236, ECA246G4415, ECA246G4602,
ECA246G4692, ECA246G4800, ECA246G5039, ECA246G5306, ECA247G0168, ECA247G0189, ECA247G0203, ECA247G0351, ECA247G0407, ECA247G0669, ECA247G0702, ECA247G0753, ECA247G0760, ECA247G0785, ECA247G0915, ECA247G0921, ECA247G1185, ECA247G1297, ECA247G1328, ECA247G1375, ECA247G1416, ECA247G1526, ECA247G1528, ECA247G1534, ECA247G1908,
ECA247G1917, ECA247G1958, ECA247G2125, ECA247G2350, ECA247G2771, ECA247G2822, ECA247G2968, ECA247G3077, ECA247G3122, ECA247G3178, ECA247G3255, ECA247G3363, ECA247G3446, ECA247G3493, ECA247G3500, ECA247G3552, ECA247G3618, ECA247G3664, ECA247G3700, ECA247G3726, ECA247G3729, ECA247G3757, ECA247G3813, ECA247G3871, ECA247G3890,
ECA247G3906, ECA247G3940, ECA247G3978, ECA247G4051, ECA248G0418, ECA248G0472, ECA248G1044, ECA248G1481, ECA248G1616, ECA248G1695, ECA248G2724, ECA248G2815, ECA248G2957, ECA248G3111, ECA248G3266, ECA248G3389, ECA248G3547, ECA248G3829, ECA248G3922

Enzyme classification > EC_1 oxidoreductases > EC_1.17 oxidoreductase acting on CH or CH2 group (1):
ECA238G2781

Enzyme classification > EC_1 oxidoreductases > EC_1.18 oxidoreductase acting on iron-sulfur protein as donor (2):
- ECA238G4061
- ECA233G6104

Enzyme classification > EC_1 oxidoreductases > EC_1.2 oxidoreductase acting on aldehyde or oxo group of donor (4):
- ECA232G0818
- ECA238G1148
- ECA233G0991
- ECA246G2203

Enzyme classification > EC_1 oxidoreductases > EC_1.3 oxidoreductase acting on CH-CH group of donor (46):
- ECA232G0194
- ECA232G0624
- ECA232G3833
- ECA232G4959
- ECA233G0423
- ECA233G1675
- ECA233G3622
- ECA233G3929
- ECA233G4537
- ECA233G5036
- ECA234G0352
- ECA234G1149
- ECA234G3338
- ECA234G3460
- ECA234G4365
- ECA236G3936
- ECA236G4123
- ECA238G0359
- ECA238G1003
- ECA238G2674
- ECA238G3464
- ECA240G0384
- ECA240G1070
- ECA240G2033
- ECA240G2563
- ECA240G2792
- ECA240G2916
- ECA240G3051
- ECA240G3512
- ECA240G3868
- ECA246G1341
- ECA246G1463
- ECA246G2188
- ECA246G2195
- ECA246G2356
- ECA246G4133
- ECA246G4182
- ECA246G4780
- ECA247G0014
- ECA247G1520
- ECA248G2192
- ECA248G2766
- ECA248G3154
- ECA248G3287
- ECA248G3743
- ECA248G3880

Enzyme classification > EC_1 oxidoreductases > EC_1.4 oxidoreductase acting on CH-NH2 group of donor (3):
- ECA232G2180
- ECA234G2685
- ECA247G2604

Enzyme classification > EC_1 oxidoreductases > EC_1.6 oxidoreductase acting on NADH or NADPH (2):
ECA234G1906, ECA248G2261

Enzyme classification > EC_1 oxidoreductases > EC_1.8 oxidoreductase acting on sulfur group of donor (1):
ECA234G3951

Identifier: 50.1
Parent bin: Enzyme classification
Child terms with annotated genes: Enzyme classification > EC_1 oxidoreductases > EC_1.1 oxidoreductase acting on CH-OH group of donor (100); Enzyme classification > EC_1 oxidoreductases > EC_1.10 oxidoreductase acting on diphenol or related substance as donor (35); Enzyme classification > EC_1 oxidoreductases > EC_1.13 oxidoreductase acting on single donor with incorporation of molecular oxygen (oxygenase) (11); Enzyme classification > EC_1 oxidoreductases > EC_1.14 oxidoreductase acting on paired donor with incorporation or reduction of molecular oxygen (344); Enzyme classification > EC_1 oxidoreductases > EC_1.17 oxidoreductase acting on CH or CH2 group (1); Enzyme classification > EC_1 oxidoreductases > EC_1.18 oxidoreductase acting on iron-sulfur protein as donor (2); Enzyme classification > EC_1 oxidoreductases > EC_1.2 oxidoreductase acting on aldehyde or oxo group of donor (4); Enzyme classification > EC_1 oxidoreductases > EC_1.3 oxidoreductase acting on CH-CH group of donor (46); Enzyme classification > EC_1 oxidoreductases > EC_1.4 oxidoreductase acting on CH-NH2 group of donor (3); Enzyme classification > EC_1 oxidoreductases > EC_1.6 oxidoreductase acting on NADH or NADPH (2); Enzyme classification > EC_1 oxidoreductases > EC_1.8 oxidoreductase acting on sulfur group of donor (1)
